Menaquinone biosynthesis in Pseudomonas oryzae

Class: Quinol/quinone metabolism. Proteins placed by automatic annotation (unreviewed entries).

Sub-pathway: menaquinol from 1,4-dihydroxy-2-naphthoate
Step 2 of 2: demethylmenaquinone methyltransferase (EC 2.1.1.163); 2-methoxy-6-polyprenyl-1,4-benzoquinol methylase (EC 2.1.1.201). Genes: ubiE (SAMN05216221_2932, A0A1H1W164)
  a 2-demethylmenaquinol + S-adenosyl-L-methionine = a menaquinol + S-adenosyl-L-homocysteine + H(+) [RHEA:42640]
  a 2-methoxy-6-(all-trans-polyprenyl)benzene-1,4-diol + S-adenosyl-L-methionine = a 5-methoxy-2-methyl-3-(all-trans-polyprenyl)benzene-1,4-diol + S-adenosyl-L-homocysteine + H(+) [RHEA:28286]

Not placed at a step:
Other members. Genes: SAMN05216221_2339 (A0A1H1U3I2)
